Pathway: Cyanoamino acid metabolism - Lactococcus allomyrinae
KEGG pathway lact00460
Organism: Lactococcus allomyrinae (Prokaryotes > Bacteria > Bacilli > Lactococcus)
Derived from the reference map by orthology, which does not show that the pathway is active here.
Class: Metabolism > Metabolism of other amino acids

Reactions:
  L-Asparagine => L-Aspartate. L-Asparagine + H2O <=> L-Aspartate + Ammonia (R00485, EC 3.5.1.1). Catalysed by L-asparaginase: D7I46_01705.
  Dhurrin => (S)-4-Hydroxymandelonitrile. Dhurrin + H2O <=> (S)-4-Hydroxymandelonitrile + beta-D-Glucose (R10035, EC 3.2.1.21). Catalysed by beta-glucosidase: D7I46_05760.
  Glycine <=> L-Serine. 5,10-Methylenetetrahydrofolate + Glycine + H2O <=> Tetrahydrofolate + L-Serine (R00945, EC 2.1.2.1). Catalysed by glycine hydroxymethyltransferase: D7I46_00380.
  Prunasin => Mandelonitrile. Prunasin + H2O <=> Mandelonitrile + D-Glucose (R02558, EC 3.2.1.21). Catalysed by beta-glucosidase: D7I46_05760.
  Amygdalin => Prunasin. Prunasin + D-Glucose <=> Amygdalin + H2O (R02985, EC 3.2.1.21). Catalysed by beta-glucosidase: D7I46_05760.
  Lotaustralin => (2R)-2-Hydroxy-2-methylbutanenitrile. Lotaustralin + H2O <=> (2R)-2-Hydroxy-2-methylbutanenitrile + beta-D-Glucose (R10039, EC 3.2.1.21). Catalysed by beta-glucosidase: D7I46_05760.
  Linamarin => Acetone cyanohydrin. Linamarin + H2O <=> Acetone cyanohydrin + beta-D-Glucose (R10040, EC 3.2.1.21). Catalysed by beta-glucosidase: D7I46_05760.
